Redox homeostasis > tocopherol biosynthesis > tocopherol cyclase (VTE1/TC)
Beta vulgaris subsp. vulgaris, MapMan bin assignment (MapMan store resource 534)

Identifier: 10.6.5
Parent bin: Redox homeostasis > tocopherol biosynthesis

Genes assigned to this bin (1):
- bv2_032060_rrem
